Metabolism and regulation

Organism: Oryza sativa aus subgroup
Source: Plant Reactome R-OKA-2744345; GO: metabolic process (GO:0008152)

Inferred computationally, by protein orthology, from the curated rice pathway; names of forms and residue numbers follow that pathway's proteins.

Child pathways:
- Generation of precursor metabolites and energy
- Amino acid metabolism
- Amine and polyamine biosynthesis
- Carbohydrate metabolism
- Cofactor biosyntheses
- Detoxification
- Hormone signaling, transport, and metabolism
- Secondary metabolism
- Fatty acid and lipid metabolism
- Inorganic nutrients metabolism
- Nucleotide metabolism
- Photorespiration

Genes (sub-pathways included) (311): Os01t0102600-02, Os01t0106300-01, Os01t0118000-01, Os01t0118600-00, Os01t0160100-01, Os01t0164900-01, Os01t0165000-01, Os01t0165000-02, Os01t0172400-03, Os01t0236300-02, Os01t0273800-01, Os01t0276500-01, Os01t0276500-02, Os01t0286900-01, Os01t0290100-01, Os01t0560000-01, Os01t0583800-00, Os01t0596600-00, Os01t0633100-01, Os01t0634900-00, Os01t0639900-01, Os01t0640600-01, Os01t0643300-02, Os01t0649100-01, Os01t0652600-01, Os01t0653700-02, Os01t0658400-01, Os01t0683550-00, Os01t0698200-00, Os01t0730100-01, Os01t0752600-01, Os01t0760600-02, Os01t0760600-04, Os01t0802100-01, Os01t0802700-01, Os01t0819400-00, Os01t0832600-01, Os01t0846300-01, Os01t0847200-02, Os01t0871300-01, Os01t0871300-02, Os01t0939600-01, Os01t0940100-01, Os01t0966000-01, Os02t0104700-01, Os02t0117700-01, Os02t0127700-01, Os02t0127700-02, Os02t0140500-00, Os02t0172000-00, Os02t0177900-01, Os02t0184400-03, Os02t0196800-01, Os02t0217300-00, Os02t0221900-01, Os02t0221900-02, Os02t0274100-01, Os02t0276500-01, Os02t0302700-01, Os02t0440000-02, Os02t0466400-01, Os02t0467700-01, Os02t0533300-01, Os02t0571100-01, Os02t0581300-01, Os02t0603800-01, Os02t0611200-01, Os02t0621700-01, Os02t0626600-00, Os02t0629800-01, Os02t0655300-02, Os02t0664000-01, Os02t0680600-01, Os02t0685900-00, Os02t0690800-02, Os02t0704800-01, Os02t0714600-02, Os02t0723200-01, Os02t0723400-02, Os02t0730000-02, Os02t0735200-03, Os02t0743400-01, Os02t0744900-01, Os02t0764400-01, Os02t0771600-02, Os02t0783700-01, Os02t0820400-01, Os02t0831700-01, Os02t0831800-01, Os02t0834000-02, Os03t0101900-02, Os03t0112900-00, Os03t0115500-01, Os03t0118600-01, Os03t0118600-02, Os03t0130300-01, Os03t0144800-01, Os03t0151600-01, Os03t0151600-02, Os03t0169500-01, Os03t0184550-01, Os03t0214200-01, Os03t0218200-01, Os03t0219200-01, Os03t0222500-00, Os03t0223400-01, Os03t0224300-01, Os03t0245100-01, Os03t0252800-01, Os03t0299900-01, Os03t0300000-01, Os03t0305800-02, Os03t0390700-01, Os03t0396500-00, Os03t0401300-01, Os03t0429800-02, Os03t0429800-03, Os03t0438100-01, Os03t0438100-02, Os03t0670200-01, Os03t0703100-02, Os03t0703100-03, Os03t0732000-00, Os03t0738400-03, Os03t0782500-01, Os03t0815100-01, Os03t0851800-01, Os03t0851800-02, Os04t0224900-01, Os04t0231400-00, Os04t0267600-01, Os04t0379700-01, Os04t0394200-02, Os04t0459500-02, Os04t0464200-01, Os04t0483900-00, Os04t0486600-01, Os04t0516600-01, Os04t0519700-01, Os04t0521800-01, Os04t0521800-02, Os04t0522500-01, Os04t0550500-05, Os04t0554000-00, Os04t0568700-00, Os04t0574800-00, Os04t0576800-01, Os04t0576800-03, Os04t0611800-00, Os04t0638000-00, Os04t0638100-01, Os04t0657100-01, Os04t0659100-01, Os04t0660100-02, Os04t0671900-03, Os04t0682300-01, Os04t0682300-02, Os05t0106800-00, Os05t0212500-00, Os05t0212900-00, Os05t0213100-00, Os05t0349700-01, Os05t0349700-02, Os05t0413400-01, Os05t0415900-00, Os05t0469300-00, Os05t0517500-02, Os05t0536800-01, Os05t0541600-00, Os05t0573700-01, Os05t0582300-01, Os06t0102100-01, Os06t0110000-01, Os06t0111800-02, Os06t0138700-01, Os06t0143000-01, Os06t0194900-02, Os06t0211600-01, Os06t0212500-01, Os06t0226950-01, Os06t0325500-02, Os06t0349700-00, Os06t0493266-00, Os06t0497200-00, Os06t0566300-00, Os06t0608700-02, Os06t0617800-01, Os06t0617800-02, Os06t0656500-01, Os06t0670766-00, Os07t0139400-02, Os07t0152900-02, Os07t0176900-02, Os07t0179300-00, Os07t0194800-01, Os07t0194800-02, Os07t0204900-03, Os07t0241800-01, Os07t0271500-01, Os07t0285900-00, Os07t0286300-00, Os07t0300900-02, Os07t0465400-00, Os07t0485000-01, Os07t0554700-00, Os07t0567100-00, Os07t0616800-01, Os07t0618500-02, Os07t0635300-01, Os07t0635500-01, Os07t0645701-00, Os07t0669100-01, Os07t0693100-01, Os07t0695800-02, Os08t0120000-02, Os08t0129700-02, Os08t0140500-00, Os08t0162100-02, Os08t0198700-01, Os08t0248800-01, Os08t0270000-00, Os08t0301500-01, Os08t0330700-00, Os08t0334900-01, Os08t0342400-03, Os08t0424500-01, Os08t0428400-02, Os08t0441500-01, Os08t0465800-01, Os08t0465800-02, Os08t0468100-03, Os08t0495800-02, Os08t0529000-01, Os08t0540100-01, Os08t0553800-01, Os08t0553800-02, Os08t0553800-05, Os08t0559600-02, Os09t0252100-01, Os09t0252100-02, Os09t0298200-01, Os09t0298200-02, Os09t0369400-01, Os09t0419200-01, Os09t0424300-01, Os09t0502800-00, Os09t0502900-00, Os09t0510900-01, Os09t0518700-01, Os09t0526700-01, Os09t0535000-02, Os09t0553200-01, Os09t0562400-00, Os09t0572200-02, Os10t0128600-01, Os10t0128800-00, Os10t0167900-00, Os10t0170700-00, Os10t0177300-00, Os10t0317900-01, Os10t0329300-01, Os10t0329300-03, Os10t0377800-02, Os10t0384600-01, Os10t0400500-00, Os10t0439666-00, Os10t0439700-00, Os10t0439924-01, Os10t0495300-02, Os10t0533600-01, Os10t0552900-01, Os10t0564400-01, Os10t0577900-01, Os11t0105800-01, Os11t0131300-00, Os11t0134900-01, Os11t0135000-01, Os11t0135000-02, Os11t0184100-01, Os11t0186900-01, Os11t0200950-02, Os11t0201299-01, Os11t0205900-00, Os11t0208300-00, Os11t0208400-01, Os11t0216900-02, Os11t0286400-00, Os11t0441500-01, Os11t0516000-01, Os11t0526800-01, Os11t0642000-00, Os11t0642300-00, Os11t0642600-00, Os11t0708900-00, Os12t0105500-01, Os12t0131100-01, Os12t0132800-01, Os12t0133000-00, Os12t0168700-02, Os12t0181300-00, Os12t0183100-01, Os12t0183100-02, Os12t0192500-02, Os12t0210300-01, Os12t0235800-01, Os12t0265100-02, Os12t0420100-01, Os12t0443500-01, Os12t0578200-01, Os12t0608600-02, Os12t0613850-00
Oryza sativa Japonica Group genes: RBOHE, RBOHF